MapMan bin: Lipid metabolism > lipid degradation > triacylglycerol lipase activities > diacyl-/triacylglycerol lipase activities > lipase (LIP)
Species: Hordeum vulgare
Database: MapMan bin assignment (PLAZA 5.0)
Identifier: 5.7.1.2.2
Parent bin: Lipid metabolism > lipid degradation > triacylglycerol lipase activities > diacyl-/triacylglycerol lipase activities

Genes assigned to this bin (5):
Horvu_MOREX_5H01G273100, Horvu_MOREX_7H01G325900, Horvu_MOREX_2H01G391100, Horvu_MOREX_7H01G544000, Horvu_MOREX_7H01G544100
